Carbon fixation in photosynthetic organisms - Candidatus Electrothrix scaldis
KEGG pathway esd00710
Organism: Candidatus Electrothrix scaldis (Prokaryotes > Bacteria > Thermodesulfobacteriota > Electrothrix)
The steps and any description are KEGG's general ones. This genome's genes are matched to them by orthology.
Class: Metabolism > Energy metabolism

CAM (Crassulacean acid metabolism), dark (module M00168, complete in this genome)
1. Phosphoenolpyruvate + CO2 => Oxaloacetate. Orthophosphate + Oxaloacetate <=> H2O + Phosphoenolpyruvate + CO2 (R00345, EC 4.1.1.31). Catalysed by phosphoenolpyruvate carboxylase: ppcA (SD837_16385).
2. Oxaloacetate => (S)-Malate. (S)-Malate + NAD+ <=> Oxaloacetate + NADH + H+ (R00342, EC 1.1.1.37). Catalysed by malate dehydrogenase: SD837_15940, mdh (SD837_18705).

Reductive pentose phosphate cycle (Calvin cycle) (module M00165, partly present)
1. CO2 + D-Ribulose 1,5-bisphosphate => 3-Phospho-D-glycerate. Reaction R00024. No gene is listed for this step.
2. 3-Phospho-D-glycerate => 3-Phospho-D-glyceroyl phosphate. ATP + 3-Phospho-D-glycerate <=> ADP + 3-Phospho-D-glyceroyl phosphate (R01512, EC 2.7.2.3). Catalysed by phosphoglycerate kinase: SD837_05585.
3. 3-Phospho-D-glyceroyl phosphate => D-Glyceraldehyde 3-phosphate. D-Glyceraldehyde 3-phosphate + Orthophosphate + NAD+ <=> 3-Phospho-D-glyceroyl phosphate + NADH + H+ (R01061, EC 1.2.1.12). Catalysed by glyceraldehyde 3-phosphate dehydrogenase (phosphorylating): gap (SD837_03440), SD837_05590.
4. D-Glyceraldehyde 3-phosphate <=> Glycerone phosphate (R01015, EC 5.3.1.1). Catalysed by triosephosphate isomerase (TIM): tpiA (SD837_05580).
5. D-Glyceraldehyde 3-phosphate + Glycerone phosphate => D-Fructose 1,6-bisphosphate. D-Fructose 1,6-bisphosphate <=> Glycerone phosphate + D-Glyceraldehyde 3-phosphate (R01068, EC 4.1.2.13). Catalysed by fructose-bisphosphate aldolase, class II: SD837_10635.
6. D-Fructose 1,6-bisphosphate => D-Fructose 6-phosphate. D-Fructose 1,6-bisphosphate + H2O <=> D-Fructose 6-phosphate + Orthophosphate (R00762, EC 3.1.3.11). Catalysed by fructose-1,6-bisphosphatase I: fbp (SD837_18075).
7. D-Fructose 6-phosphate + D-Glyceraldehyde 3-phosphate <=> D-Erythrose 4-phosphate + D-Xylulose 5-phosphate (R01067, EC 2.2.1.1). Catalysed by transketolase: SD837_16490.
8. D-Erythrose 4-phosphate + Glycerone phosphate => Sedoheptulose 1,7-bisphosphate. Sedoheptulose 1,7-bisphosphate <=> Glycerone phosphate + D-Erythrose 4-phosphate (R01829, EC 4.1.2.13). Catalysed by fructose-bisphosphate aldolase, class II: SD837_10635.
9. From the product of step 7: D-Erythrose 4-phosphate + D-Fructose 6-phosphate => Sedoheptulose 7-phosphate + D-Glyceraldehyde 3-phosphate. Sedoheptulose 7-phosphate + D-Glyceraldehyde 3-phosphate <=> D-Erythrose 4-phosphate + D-Fructose 6-phosphate (R08575, EC 2.2.1.2). Catalysed by transaldolase: fsa (SD837_02515).
10. From the product of step 8: Sedoheptulose 1,7-bisphosphate => Sedoheptulose 7-phosphate. Reaction R01845. No gene is listed for this step.
11. Sedoheptulose 7-phosphate + D-Glyceraldehyde 3-phosphate <=> D-Ribose 5-phosphate + D-Xylulose 5-phosphate (R01641, EC 2.2.1.1). Catalysed by transketolase: SD837_16490.
12. D-Ribose 5-phosphate <=> D-Ribulose 5-phosphate (R01056, EC 5.3.1.6). Catalysed by ribose 5-phosphate isomerase B: rpiB (SD837_03710).
13. From the product of step 11: D-Xylulose 5-phosphate => D-Ribulose 5-phosphate. D-Ribulose 5-phosphate <=> D-Xylulose 5-phosphate (R01529, EC 5.1.3.1). Catalysed by ribulose-phosphate 3-epimerase: rpe (SD837_01440).
14. D-Ribulose 5-phosphate => D-Ribulose 1,5-bisphosphate. Reaction R01523. No gene is listed for this step.

Modules complete in this genome
- CAM (Crassulacean acid metabolism), dark (M00168)
